Secondary metabolism > terpenoids > mevalonate pathway > isopentenyl diphosphate isomerase
Anthoceros agrestis, MapMan bin assignment (PLAZA 5.0)

Identifier: 9.1.1.7
Parent bin: Secondary metabolism > terpenoids > mevalonate pathway

Genes assigned to this bin (1):
- AagrBONN_evm.TU.Sc2ySwM_344.2844
